Propanoate degradation in Phytoactinopolyspora alkaliphila

Class: Organic acid metabolism. Proteins placed by automatic annotation (unreviewed entries).

Member: aconitate hydratase (EC 4.2.1.3). Genes: acnA (G1H11_02160, A0A6N9YGR6)
  citrate = D-threo-isocitrate [RHEA:10336]
Member: 3-isopropylmalate dehydratase (EC 4.2.1.33). Genes: leuC (G1H11_17015, A0A6N9YQ01)
  (2R,3S)-3-isopropylmalate = (2S)-2-isopropylmalate [RHEA:32287]
